Pathway: Glycerophospholipid metabolism - Pseudomonas serboccidentalis
KEGG pathway plis00564
Organism: Pseudomonas serboccidentalis (Prokaryotes > Bacteria > other Gammaproteobacteria > Pseudomonas)
Derived from the reference map by orthology, which does not show that the pathway is active here.
Only part of this genome's gene assignments is listed here.
Class: Metabolism > Lipid metabolism

Phosphatidylethanolamine (PE) biosynthesis, PA => PS => PE (module M00093, complete in this genome):
1) Phosphatidate => CDP-diacylglycerol. Reaction R01799.
2) CDP-diacylglycerol => Phosphatidylserine. CDP-diacylglycerol + L-Serine <=> CMP + Phosphatidylserine (R01800, EC 2.7.8.8). Catalysed by CDP-diacylglycerol---serine O-phosphatidyltransferase: pssA (NN484_25725); CDP-diacylglycerol---serine O-phosphatidyltransferase: pssA (NN484_11820).
3) Phosphatidylserine => Phosphatidylethanolamine. Phosphatidylserine <=> Phosphatidylethanolamine + CO2 (R02055, EC 4.1.1.65). Catalysed by phosphatidylserine decarboxylase: asd (NN484_19555).

Further reactions:
- sn-Glycerol 3-phosphate => 1-Acyl-sn-glycerol 3-phosphate. sn-Glycerol 3-phosphate + Acyl-CoA <=> 1-Acyl-sn-glycerol 3-phosphate + CoA (R00851, EC 2.3.1.15). Catalysed by glycerol-3-phosphate O-acyltransferase: plsB (NN484_02005).
- sn-Glycerol 3-phosphate => 1-Acyl-sn-glycerol 3-phosphate. Acyl phosphate + sn-Glycerol 3-phosphate <=> 1-Acyl-sn-glycerol 3-phosphate + Orthophosphate (R12241, EC 2.3.1.275). Catalysed by acyl phosphate:glycerol-3-phosphate acyltransferase: plsY (NN484_04060).
- Ethanolamine <=> Acetaldehyde. Ethanolamine <=> Acetaldehyde + Ammonia (R00749, EC 4.3.1.7). Catalysed by ethanolamine ammonia-lyase small subunit: eutC (NN484_12925).
- CDP-diacylglycerol => Phosphatidylglycerophosphate. CDP-diacylglycerol + sn-Glycerol 3-phosphate <=> CMP + Phosphatidylglycerophosphate (R01801, EC 2.7.8.5). Catalysed by CDP-diacylglycerol---glycerol-3-phosphate 3-phosphatidyltransferase: pgsA (NN484_09720).

Modules complete in this genome:
- Phosphatidylethanolamine (PE) biosynthesis, PA => PS => PE (M00093)
